Dimethylallyl diphosphate biosynthesis in Thioalkalivibrio paradoxus ARh 1

Class: Isoprenoid biosynthesis. Proteins placed by automatic annotation (unreviewed entries).

Sub-pathway: dimethylallyl diphosphate from (2E)-4-hydroxy-3-methylbutenyl diphosphate
Step 1 of 1: 4-hydroxy-3-methylbut-2-enyl diphosphate reductase (EC 1.17.7.4). Genes: ispH (THITH_00970, W0DEL1)
  dimethylallyl diphosphate + 2 oxidized [2Fe-2S]-[ferredoxin] + H2O = (2E)-4-hydroxy-3-methylbut-2-enyl diphosphate + 2 reduced [2Fe-2S]-[ferredoxin] + 2 H(+) [RHEA:24825]
  isopentenyl diphosphate + 2 oxidized [2Fe-2S]-[ferredoxin] + H2O = (2E)-4-hydroxy-3-methylbut-2-enyl diphosphate + 2 reduced [2Fe-2S]-[ferredoxin] + 2 H(+) [RHEA:24488]
